Biosynthesis of various plant secondary metabolites - Hymenobacter monticola
KEGG pathway hmt00999
Organism: Hymenobacter monticola (Prokaryotes > Bacteria > Bacteroidota > Hymenobacter)
Projected from a reference pathway through KEGG orthologs, so not all of it need apply to this organism.
Class: Metabolism > Biosynthesis of other secondary metabolites

## Reactions
- L-Methionine => S-Adenosyl-L-methionine. Orthophosphate + Diphosphate + S-Adenosyl-L-methionine <=> ATP + L-Methionine + H2O (R00177, EC 2.5.1.6). Catalysed by S-adenosylmethionine synthetase: metK (MTP16_04620).
- cis-beta-D-Glucosyl-2-hydroxycinnamate => cis-2-Hydroxycinnamate. cis-beta-D-Glucosyl-2-hydroxycinnamate + H2O <=> cis-2-Hydroxycinnamate + D-Glucose (R04998, EC 3.2.1.21). Catalysed by beta-glucosidase: MTP16_03550, MTP16_03580, MTP16_15110, MTP16_23640, MTP16_23875; beta-glucosidase: MTP16_17265, MTP16_23675.
